TRNA-queuosine biosynthesis in Marinomonas rhizomae

Class: tRNA modification. Proteins placed by automatic annotation (unreviewed entries).

Member: preQ1 synthase (EC 1.7.1.13). Genes: queF (DFP80_10399, A0A366JE16)
  7-aminomethyl-7-carbaguanine + 2 NADP(+) = 7-cyano-7-carbaguanine + 2 NADPH + 3 H(+) [RHEA:13409]
Member: tRNA-guanosine(34) preQ1 transglycosylase (EC 2.4.2.29). Genes: tgt (DFP80_104252, A0A366JER5)
  7-aminomethyl-7-carbaguanine + guanosine(34) in tRNA = 7-aminomethyl-7-carbaguanosine(34) in tRNA + guanine [RHEA:24104]
Member: S-adenosylmethionine:tRNA ribosyltransferase-isomerase (EC 2.4.99.17). Genes: queA (DFP80_104251, A0A366JC03)
  7-aminomethyl-7-carbaguanosine(34) in tRNA + S-adenosyl-L-methionine = epoxyqueuosine(34) in tRNA + adenine + L-methionine + 2 H(+) [RHEA:32155]
Member: epoxyqueuosine reductase (EC 1.17.99.6). Genes: queG (DFP80_109230, A0A366J684)
  epoxyqueuosine(34) in tRNA + AH2 = queuosine(34) in tRNA + A + H2O [RHEA:32159]
